One subsystem of Rhizophagus_irregularis_DAOM_181602=DAOM_197198_GEM (pwendering/RhiirGEM), a genome-scale metabolic model of Rhizophagus irregularis DAOM 181602=DAOM 197198: 5 reactions and 6 genes.

reaction | equation | compartment | EC | gene rule | PMID
atp 1 phosphatidyl 1d myo inositol 4 phosphate 5 phosphotransferase | phosphatidylinositol 4 phosphate + atp => phosphatidylinositol 4 5 bisphosphate + adp + h_plus | cytoplasm | 2.7.1.68 | OCT59_024504 | -
1 phosphatidylinositol 4 5 bisphosphate phosphodiesterase | phosphatidylinositol 4 5 bisphosphate [cytoplasm] + h2o [cytoplasm] => h_plus [cytoplasm] + 1 2 diacyl sn glycerol [endoplasmic reticulum] + d myo inositol 1 4 5 trisphosphate [cytoplasm] | several | 3.1.4.11 | OCT59_025014 | -
1d myo inositol 3 phosphate phosphohydrolase | inositol 3 phosphate + h2o + h_plus => phosphate + myo_inositol | cytoplasm | 3.1.3.25 | OCT59_030138 | -
atp 1 phosphatidyl 1d myo inositol 3 phosphotransferase | 1 phosphatidyl myo inositol + atp => 1 phosphatidyl 1d myo inositol 3 phosphate + adp + 3 h_plus | cytoplasm | 2.7.1.137 | OCT59_010713 | -
3 oxopropanoate nad oxidoreductase m0 | nad + coa + 3_oxopropanoate => nadh + acetyl_coa + co2 | mitochondrion | 1.2.1.18 | OCT59_017562 or OCT59_022847 | -

Subsystem: Inositol phosphate metabolism